Pathway: Viral life cycle - HIV-1 - Chlorocebus sabaeus (green monkey)
KEGG pathway csab03250
Organism: Chlorocebus sabaeus (green monkey) (Eukaryotes > Animals > Mammals > Primates)
Genes are placed on KEGG's reference pathway by orthology. The organism may not use every step.
Class: Genetic Information Processing > Information processing in viruses

Interactions and regulation (reference wiring, genes placed by orthology)
  HGS binds TSG101.
  PPIA group (PPIA, 103237230 [PPIA], 103231734 [PPIA], 103237885 [PPIA], 103243383 [PPIA], 103242427 [PPIA], 103229562 [PPIA], 103220310 [PPIA]) binds TNPO3.
  TNPO3 binds CPSF7/CPSF6.
  CPSF7/CPSF6 binds TNPO3.
  TNPO3 binds PPIA group.
  RAN/103218749 [RAN] binds XPO1.
  AFF4 binds CDK9, CCNT2/CCNT1, ELL3/ELL/ELL2 and MLLT1/MLLT3.
  CDK9 phosphorylates NELFA group (NELFA, NELFB, NELFCD, NELFE) and SUPT4H1/SUPT5H.

Genes
  CCR5 (103227535): C-C motif chemokine receptor 5 [K04180]
  CXCR4 (103216995): C-X-C motif chemokine receptor 4 [K04189]
  CD4 (103218480): CD4 molecule [K06454]
  MAP1A (103245739): microtubule associated protein 1A [K10429]
  MAP1S (103234149): microtubule associated protein 1S [K10429]
  MAP1B (103222924): microtubule associated protein 1B [K10429]
  FEZ1 (103248766): fasciculation and elongation protein zeta 1 [K25663]
  BICD2 (103219760): BICD cargo adaptor 2 [K18739]
  BICD1 (103218832): BICD cargo adaptor 1 [K18739]
  TRIM5 (103247881): tripartite motif containing 5 [K10648; EC 2.3.2.27]
  103247808: DNA dC->dU-editing enzyme APOBEC-3A-like [K18750; EC 3.5.4.-]
  APOBEC3D (103223331): apolipoprotein [K18750; EC 3.5.4.-]
  APOBEC3C (103223333): apolipoprotein [K18750; EC 3.5.4.-]
  APOBEC3H (103223335): apolipoprotein [K18750; EC 3.5.4.-]
  APOBEC3G (103223334): apolipoprotein [K18750; EC 3.5.4.-]
  APOBEC3B (108663998): apolipoprotein [K18750; EC 3.5.4.-]
  SAMHD1 (103216548): SAM and HD domain containing deoxynucleoside triphosphate triphosphohydrolase 1 [K22544; EC 3.1.5.-]
  PSIP1 (103219425): PC4 and SFRS1 interacting protein 1 [K25057]
  PIN1 (103233878): peptidylprolyl cis/trans isomerase, NIMA-interacting 1 [K09578; EC 5.2.1.8]
  SMARCB1 (103223028): SWI/SNF related, matrix associated, actin dependent regulator of chromatin, subfamily b, member 1 [K11648]
  103237230: peptidyl-prolyl cis-trans isomerase [K03767; EC 5.2.1.8]
  103231734: peptidyl-prolyl cis-trans isomerase A-like [K03767; EC 5.2.1.8]
  103237885: peptidyl-prolyl cis-trans isomerase [K03767; EC 5.2.1.8]
  103243383: peptidyl-prolyl cis-trans isomerase A-like [K03767; EC 5.2.1.8]
  103242427: peptidyl-prolyl cis-trans isomerase A-like [K03767; EC 5.2.1.8]
  103229562: peptidyl-prolyl cis-trans isomerase A-like [K03767; EC 5.2.1.8]
  PPIA (103226128): peptidylprolyl isomerase [K03767; EC 5.2.1.8]
  103220310: peptidyl-prolyl cis-trans isomerase A-like [K03767; EC 5.2.1.8]
  CPSF7 (103234423): cleavage and polyadenylation specific factor 7 [K14398]
  CPSF6 (103238693): cleavage and polyadenylation specific factor 6 [K14398]
  TNPO3 (103226876): transportin 3 [K15436]
  MX1 (103219174): MX dynamin like GTPase 1 [K14754]
  MX2 (103219159): MX dynamin like GTPase 2 [K14754]
  RANBP2 (103241220): RAN binding protein 2 [K12172; EC 2.3.2.-]
  NUP153 (103222108): nucleoporin 153 [K14296]
  CREBBP (103231770): CREB binding protein [K04498; EC 2.3.1.48]
  EP300 (103223371): E1A binding protein p300 [K04498; EC 2.3.1.48]
  KAT2A (103243423): lysine acetyltransferase 2A [K06062; EC 2.3.1.48]
  KAT2B (103241748): lysine acetyltransferase 2B [K06062; EC 2.3.1.48]
  CDK9 (103239826): cyclin dependent kinase 9 [K02211; EC 2.7.11.22, 2.7.11.23]
  CCNT2 (103216977): cyclin T2 [K15188]
  CCNT1 (103238241): cyclin T1 [K15188]
  AFF4 (103244530): AF4/FMR2 family member 4 [K15185]
  ELL3 (103245731): elongation factor for RNA polymerase II 3 [K15183]
  ELL (103234183): elongation factor for RNA polymerase II [K15183]
  ELL2 (103224919): elongation factor for RNA polymerase II 2 [K15183]
  MLLT1 (103233762): MLLT1, super elongation complex subunit [K15187]
  MLLT3 (103219389): MLLT3, super elongation complex subunit [K15187]
  NELFA (103246475): negative elongation factor complex member [K15179]
  NELFB (103239559): negative elongation factor complex member [K15180]
  NELFCD (103243455): negative elongation factor complex member C/D [K15181]
  NELFE (103221733): negative elongation factor complex member E [K15182]
  SUPT4H1 (103242846): SPT4 homolog, DSIF elongation factor subunit [K15171]
  SUPT5H (103234674): SPT5 homolog, DSIF elongation factor subunit [K15172]
  XPO1 (103220190): exportin 1 [K14290]
  103218749: GTP-binding nuclear protein Ran-like [K07936]
  RAN (103239407): RAN, member RAS oncogene family [K07936]
  FURIN (103231185): furin, paired basic amino acid cleaving enzyme [K01349; EC 3.4.21.75]
  SERINC3 (103245592): serine incorporator 3 [K25661]
  103221298: serine incorporator 3-like [K25661]
  SERINC5 (103223801): serine incorporator 5 [K25655]
  BST2 (103234140): bone marrow stromal cell antigen 2 [K06731]
  HGS (103243727): hepatocyte growth factor-regulated tyrosine kinase substrate [K12182]
  TSG101 (103239119): tumor susceptibility 101 [K12183]
  CHMP6 (103243704): charged multivesicular body protein 6 [K12195]
  CHMP4A (103228716): charged multivesicular body protein 4A [K12194]
  CHMP4B (103248636): charged multivesicular body protein 4B [K12194]
  PDCD6IP (103241851): programmed cell death 6 interacting protein [K12200]
  VPS4A (103233218): vacuolar protein sorting 4 homolog [K12196]
  VPS4B (103244163): vacuolar protein sorting 4 homolog [K12196]

Related pathways
  Nucleocytoplasmic transport; Endocytosis
